L-leucine biosynthesis in Denitrobacterium detoxificans

Class: Amino-acid biosynthesis. Proteins placed by automatic annotation (unreviewed entries).

Sub-pathway: L-leucine from 3-methyl-2-oxobutanoate
Step 1 of 4: 2-isopropylmalate synthase (EC 2.3.3.13). Genes: leuA (SAMN02910314_01844, A0A172S0E3)
  3-methyl-2-oxobutanoate + acetyl-CoA + H2O = (2S)-2-isopropylmalate + CoA + H(+) [RHEA:21524]
Step 4 of 4: branched-chain-amino-acid transaminase (EC 2.6.1.42). Genes: SAMN02910314_01082 (A0A172RZ43)
  L-leucine + 2-oxoglutarate = 4-methyl-2-oxopentanoate + L-glutamate [RHEA:18321]
  L-valine + 2-oxoglutarate = 3-methyl-2-oxobutanoate + L-glutamate [RHEA:24813]
  L-isoleucine + 2-oxoglutarate = (S)-3-methyl-2-oxopentanoate + L-glutamate [RHEA:24801]
